Fatty acid biosynthesis in Glonium stellatum

Class: Lipid metabolism. Proteins placed by automatic annotation (unreviewed entries).

Member: very-long-chain (3R)-3-hydroxyacyl-CoA dehydratase (EC 4.2.1.134). Genes: AOQ84DRAFT_51181 (A0A8E2JSL5)
  a very-long-chain (3R)-3-hydroxyacyl-CoA = a very-long-chain (2E)-enoyl-CoA + H2O [RHEA:45812]
Member: very-long-chain 3-oxoacyl-CoA reductase (EC 1.1.1.330). Genes: AOQ84DRAFT_386037 (A0A8E2JX99)
  a very-long-chain (3R)-3-hydroxyacyl-CoA + NADP(+) = a very-long-chain 3-oxoacyl-CoA + NADPH + H(+) [RHEA:48680]
